# NMU
Organism: Bos taurus

Receptors in cell-cell communication lists:
NMUR1: listed by ConnectomeDB2025; inferred from the human pair; PMID 10811630, 10894543, 10899166, 15292653, 15331768
NMUR2 (Neuromedin-U receptor 2): listed by ConnectomeDB2025; inferred from the human pair; PMID 10894543, 10899166, 15292653, 15331768